Pathway: Aminobenzoate degradation - Flavobacterium sangjuense
KEGG pathway fsn00627
Organism: Flavobacterium sangjuense (Prokaryotes > Bacteria > Bacteroidota > Flavobacterium)
Genes are placed on KEGG's reference pathway by orthology. The organism may not use every step.
Class: Metabolism > Xenobiotics biodegradation and metabolism

[Reactions]
* Anthranilate => Anthraniloyl-CoA. ATP + Anthranilate + CoA <=> AMP + Diphosphate + Anthraniloyl-CoA (R00982, EC 6.2.1.32). Catalysed by 2-aminobenzoate-CoA ligase: bclA (GS03_02244).
* Anthraniloyl-CoA => 2-Amino-5-oxocyclohex-1-enecarbonyl-CoA. Anthraniloyl-CoA + Oxygen + 2 NADH + 2 H+ <=> 2-Amino-5-oxocyclohex-1-enecarbonyl-CoA + H2O + 2 NAD+ (R03998, EC 1.14.13.40). Catalysed by anthraniloyl-CoA monooxygenase: namA (GS03_02243).
* Anthraniloyl-CoA => 2-Amino-5-oxocyclohex-1-enecarbonyl-CoA. Anthraniloyl-CoA + Oxygen + 2 NADPH + 2 H+ <=> 2-Amino-5-oxocyclohex-1-enecarbonyl-CoA + H2O + 2 NADP+ (R03999, EC 1.14.13.40). Catalysed by anthraniloyl-CoA monooxygenase: namA.
* Benzonitrile => Benzoate. Benzonitrile + 2 H2O <=> Benzoate + Ammonia (R05591, EC 3.5.5.1). Catalysed by nitrilase: nitA (GS03_02246).
* Benzamide => Benzoate. Benzamide + H2O <=> Benzoate + Ammonia (R05590, EC 3.5.1.4). Catalysed by amidase: gatA (GS03_02149).
